Organism: Sus scrofa

Receptors in cell-cell communication lists:
- HFE: listed by ConnectomeDB2025; inferred from the human pair; PMID 22728873

Ligand: HJV